Organism: Tarenaya hassleriana
Source: MapMan bin assignment (PLAZA 5.0)

Genes assigned to this bin (2):
- THA.LOC104806760
- THA.LOC104815973

MapMan bin: Protein biosynthesis > mRNA quality control > NMD Nonsense-Mediated Decay > co-effector protein (UPF3)
Identifier: 17.3.2.5
Parent bin: Protein biosynthesis > mRNA quality control > NMD Nonsense-Mediated Decay
